Organism: Aedes albopictus. Proteins placed by automatic annotation (unreviewed entries).

Other members. Genes: A0A023EP95, A0A023EPA5, A0A023EQH7

Pathway: phospholipid metabolism (lipid metabolism) in Aedes albopictus.
